Oxidative phosphorylation in Mangrovibacillus cuniculi

Class: Energy metabolism. Proteins placed by automatic annotation (unreviewed entries).

Member: cytochrome-c oxidase (EC 7.1.1.9). Genes: ctaD (G8O30_04215, A0A7S8CA44)
  4 Fe(II)-[cytochrome c] + O2 + 8 H(+)(in) = 4 Fe(III)-[cytochrome c] + 2 H2O + 4 H(+)(out) [RHEA:11436]
Member: cytochrome-c oxidase (EC 7.1.1.9). Genes: qoxB (G8O30_12875, A0A7S8CDD6)
  4 Fe(II)-[cytochrome c] + O2 + 8 H(+)(in) = 4 Fe(III)-[cytochrome c] + 2 H2O + 4 H(+)(out) [RHEA:11436]
  2 a quinol + O2 = 2 a quinone + 2 H2O [RHEA:55376]
